L-tryptophan biosynthesis in Jannaschia seohaensis

Class: Amino-acid biosynthesis. Proteins placed by automatic annotation (unreviewed entries).

Sub-pathway: L-tryptophan from chorismate
Step 1 of 5: anthranilate synthase (EC 4.1.3.27). Genes: trpE (BCF38_10537, A0A2Y9C7S1)
  chorismate + L-glutamine = anthranilate + pyruvate + L-glutamate + H(+) [RHEA:21732]
Step 2 of 5: anthranilate phosphoribosyltransferase (EC 2.4.2.18). Genes: trpD (BCF38_103217, A0A2Y9AJH8)
  N-(5-phospho-beta-D-ribosyl)anthranilate + diphosphate = 5-phospho-alpha-D-ribose 1-diphosphate + anthranilate [RHEA:11768]
Step 3 of 5: phosphoribosylanthranilate isomerase (EC 5.3.1.24). Genes: trpF (BCF38_109108, A0A2Y9C287)
  N-(5-phospho-beta-D-ribosyl)anthranilate = 1-(2-carboxyphenylamino)-1-deoxy-D-ribulose 5-phosphate [RHEA:21540]
Step 4 of 5: indole-3-glycerol-phosphate synthase (EC 4.1.1.48). Genes: trpC (BCF38_103216, A0A2Y9AQ57)
  1-(2-carboxyphenylamino)-1-deoxy-D-ribulose 5-phosphate + H(+) = (1S,2R)-1-C-(indol-3-yl)glycerol 3-phosphate + CO2 + H2O [RHEA:23476]
Step 5 of 5: tryptophan synthase (EC 4.2.1.20). Genes: trpB (BCF38_109110, A0A2Y9AYR3), trpA (BCF38_10594, A0A2Y9C0Q0)
  (1S,2R)-1-C-(indol-3-yl)glycerol 3-phosphate + L-serine = D-glyceraldehyde 3-phosphate + L-tryptophan + H2O [RHEA:10532]
